MapMan bin: Cell wall organisation > sporopollenin > exine wall formation > primexine deposition factor (NPU)
Species: Vanilla planifolia
Database: MapMan bin assignment (PLAZA 5.0)
Identifier: 21.8.3.3
Parent bin: Cell wall organisation > sporopollenin > exine wall formation

Genes assigned to this bin (1):
- HPP92_001138
